Coenzyme A biosynthesis in Streptomyces regalis

Class: Cofactor biosynthesis. Proteins placed by automatic annotation (unreviewed entries).

Sub-pathway: CoA from (R)-pantothenate
Step 1 of 5: pantothenate kinase (EC 2.7.1.33). Genes: coaX (ADL12_08450, A0A0X3VFH9), coaA (ADL12_02805, A0A0X3VNH6)
  (R)-pantothenate + ATP = (R)-4'-phosphopantothenate + ADP + H(+) [RHEA:16373]
Step 3 of 5: phosphopantothenoylcysteine decarboxylase (EC 4.1.1.36); phosphopantothenate--cysteine ligase (CTP) (EC 6.3.2.5). Genes: coaBC (ADL12_43775, A0A101J7Z4)
  N-[(R)-4-phosphopantothenoyl]-L-cysteine + H(+) = (R)-4'-phosphopantetheine + CO2 [RHEA:16793]
  (R)-4'-phosphopantothenate + L-cysteine + CTP = N-[(R)-4-phosphopantothenoyl]-L-cysteine + CMP + diphosphate + H(+) [RHEA:19397]
Step 4 of 5: pantetheine-phosphate adenylyltransferase (EC 2.7.7.3). Genes: coaD (ADL12_33955, A0A101JFP1), coaD (ADL12_33495, A0A101JFS4)
  (R)-4'-phosphopantetheine + ATP + H(+) = 3'-dephospho-CoA + diphosphate [RHEA:19801]
Step 5 of 5: dephospho-CoA kinase (EC 2.7.1.24). Genes: coaE (ADL12_49020, A0A101J5H2)
  3'-dephospho-CoA + ATP = ADP + CoA + H(+) [RHEA:18245]
